C5-Branched dibasic acid metabolism - Prevotella heparinolytica
KEGG pathway bhf00660
Organism: Prevotella heparinolytica (Prokaryotes > Bacteria > Bacteroidota > Bacteroides)
Genes are placed on KEGG's reference pathway by orthology. The organism may not use every step.
Class: Metabolism > Carbohydrate metabolism

Isoleucine biosynthesis, pyruvate => 2-oxobutanoate (module M00535, complete in this genome)
(1) Pyruvate => (R)-2-Methylmalate. Acetyl-CoA + Pyruvate + H2O <=> (R)-2-Methylmalate + CoA (R07399, EC 2.3.3.21). Catalysed by (R)-citramalate synthase: C3V43_06830.
(2) (R)-2-Methylmalate <=> 2-Methylmaleate. (R)-2-Methylmalate <=> 2-Methylmaleate + H2O (R03896, EC 4.2.1.35). Catalysed by 3-isopropylmalate/(R)-2-methylmalate dehydratase large subunit: leuC (C3V43_06840); 3-isopropylmalate/(R)-2-methylmalate dehydratase small subunit: leuD (C3V43_06835).
(3) 2-Methylmaleate <=> D-erythro-3-Methylmalate. 2-Methylmaleate + H2O <=> D-erythro-3-Methylmalate (R03898, EC 4.2.1.35). Catalysed by 3-isopropylmalate/(R)-2-methylmalate dehydratase large subunit: leuC; 3-isopropylmalate/(R)-2-methylmalate dehydratase small subunit: leuD.
(4) D-erythro-3-Methylmalate <=> 2-Oxobutanoate. 2-Oxobutanoate + CO2 + NADH + H+ <=> D-erythro-3-Methylmalate + NAD+ (R00994, EC 1.1.1.85). Catalysed by 3-isopropylmalate dehydrogenase: leuB (C3V43_06825).

Further reactions
* Pyruvate => (S)-2-Acetolactate. (S)-2-Acetolactate + CO2 <=> 2 Pyruvate (R00226, EC 2.2.1.6). Catalysed by acetolactate synthase I/II/III large subunit: ilvB (C3V43_05915); acetolactate synthase I/III small subunit: ilvN (C3V43_05920).

Modules complete in this genome
* Isoleucine biosynthesis, pyruvate => 2-oxobutanoate (M00535)
